A KEGG organism pathway
Organism: Methanonatronarchaeum sp. AMET-Sl (Prokaryotes > Archaea > Methanobacteriota > Methanonatronarchaeum)
Derived from the reference map by orthology, which does not show that the pathway is active here.

[Reaction sequence 1]
Step 1: L-Glutamate => N-Acetyl-L-glutamate. Acetyl-CoA + L-Glutamate <=> CoA + N-Acetyl-L-glutamate (R00259, EC 2.3.1.1). Catalysed by glutamate N-acetyltransferase / amino-acid N-acetyltransferase: argJ (QEN48_06750).
Step 2: N-Acetyl-L-glutamate => N-Acetyl-L-glutamate 5-phosphate. ATP + N-Acetyl-L-glutamate <=> ADP + N-Acetyl-L-glutamate 5-phosphate (R02649, EC 2.7.2.8). Catalysed by acetylglutamate kinase: argB (QEN48_07765).
Step 3: N-Acetyl-L-glutamate 5-phosphate => N-Acetyl-L-glutamate 5-semialdehyde. N-Acetyl-L-glutamate 5-semialdehyde + Orthophosphate + NADP+ <=> N-Acetyl-L-glutamate 5-phosphate + NADPH + H+ (R03443, EC 1.2.1.38). Catalysed by N-acetyl-gamma-glutamyl-phosphate reductase: argC (QEN48_06760).
Step 4: N-Acetyl-L-glutamate 5-semialdehyde => N-Acetylornithine. N-Acetylornithine + 2-Oxoglutarate <=> N-Acetyl-L-glutamate 5-semialdehyde + L-Glutamate (R02283, EC 2.6.1.11). Catalysed by acetylornithine/N-succinyldiaminopimelate aminotransferase: QEN48_03225.
Step 5: N-Acetylornithine => L-Ornithine. N-Acetylornithine + H2O <=> Acetate + L-Ornithine (R00669, EC 3.5.1.16). Catalysed by acetylornithine deacetylase: QEN48_01530. Alternatively: N-Acetylornithine + L-Glutamate <=> L-Ornithine + N-Acetyl-L-glutamate (R02282, EC 2.3.1.35). Catalysed by glutamate N-acetyltransferase / amino-acid N-acetyltransferase: argJ.

[Reaction sequence 2]
Step 1: Carbamoyl phosphate + L-Ornithine => L-Citrulline. Carbamoyl phosphate + L-Ornithine <=> Orthophosphate + L-Citrulline (R01398, EC 2.1.3.3). Catalysed by ornithine carbamoyltransferase: argF (QEN48_01990).
Step 2: L-Citrulline + L-Aspartate => N-(L-Arginino)succinate. ATP + L-Citrulline + L-Aspartate <=> AMP + Diphosphate + N-(L-Arginino)succinate (R01954, EC 6.3.4.5). Catalysed by argininosuccinate synthase: QEN48_00025.
Step 3: N-(L-Arginino)succinate => L-Arginine + Fumarate. N-(L-Arginino)succinate <=> Fumarate + L-Arginine (R01086, EC 4.3.2.1). Catalysed by argininosuccinate lyase: argH (QEN48_00455).

[Reaction sequence 3 (genes listed for only part of it)]
Step 1: Ammonia => L-Glutamine. ATP + L-Glutamate + Ammonia <=> ADP + Orthophosphate + L-Glutamine (R00253, EC 6.3.1.2). Catalysed by glutamine synthetase: glnA (QEN48_01385).
Step 2: L-Glutamine => Carbamoyl phosphate. 2 ATP + L-Glutamine + HCO3- + H2O <=> 2 ADP + Orthophosphate + L-Glutamate + Carbamoyl phosphate (R00575, EC 6.3.5.5). Catalysed by carbamoyl-phosphate synthase large subunit: carB (QEN48_00020); carbamoyl-phosphate synthase small subunit: carA (QEN48_00015).
Step 3: Carbamoyl phosphate => L-Citrulline. Reaction R01398 (argF), as in step 1 of reaction sequence 2.
Step 4: L-Citrulline => N-(L-Arginino)succinate. Reaction R01954 (QEN48_00025), as in step 2 of reaction sequence 2.
Step 5: N-(L-Arginino)succinate => L-Arginine. Reaction R01086 (argH), as in step 3 of reaction sequence 2.
Step 6: L-Arginine => CO2 + Ammonia. Reaction R13308. No gene is listed for this step.

[Further reactions]
  N-Acetyl-L-citrulline => L-Citrulline. N-Acetyl-L-citrulline + H2O <=> Acetate + L-Citrulline (R09107, EC 3.5.1.16). Catalysed by acetylornithine deacetylase: QEN48_01530.
  L-Glutamate <=> Ammonia. L-Glutamate + NAD+ + H2O <=> 2-Oxoglutarate + Ammonia + NADH + H+ (R00243, EC 1.4.1.3). Catalysed by glutamate dehydrogenase (NAD(P)+): QEN48_00705.
  L-Glutamate <=> Ammonia. L-Glutamate + NADP+ + H2O <=> 2-Oxoglutarate + Ammonia + NADPH + H+ (R00248, EC 1.4.1.3). Catalysed by glutamate dehydrogenase (NAD(P)+): QEN48_00705.
  L-Glutamine => Ammonia. L-Glutamine + H2O <=> L-Glutamate + Ammonia (R00256, EC 3.5.1.2, 6.3.5.5). Catalysed by carbamoyl-phosphate synthase large subunit: carB; carbamoyl-phosphate synthase small subunit: carA; phosphoribosylformylglycinamidine synthase subunit PurQ / glutaminase: purQ (QEN48_01915).
  2-Oxoglutarate => L-Glutamate. L-Aspartate + 2-Oxoglutarate <=> Oxaloacetate + L-Glutamate (R00355, EC 2.6.1.1). Catalysed by aspartate aminotransferase: QEN48_05735, QEN48_07575.

The pathway described above: Arginine biosynthesis - Methanonatronarchaeum sp. AMET-Sl
KEGG pathway meae00220
Class: Metabolism > Amino acid metabolism

[Modules complete in this genome]
  Ornithine biosynthesis, glutamate => ornithine (M00028)
  Arginine biosynthesis, ornithine => arginine (M00844)
